# Multi-process regulation > RAM (Regulation of Ace2 and Morphogenesis) signalling > scaffold component (MO25)

Organism: Capsicum annuum
Source: MapMan bin assignment (PLAZA 5.0)

Genes assigned to this bin (7):
- CAN.G1701.3
- CAN.G696.23
- CAN.G449.21
- CAN.G816.11
- CAN.G337.41
- CAN.G889.19
- CAN.G195.47

Identifier: 27.12.4
Parent bin: Multi-process regulation > RAM (Regulation of Ace2 and Morphogenesis) signalling
